Pathway: Protein export - Desulfurella acetivorans
KEGG pathway dav03060
Organism: Desulfurella acetivorans (Prokaryotes > Bacteria > Campylobacterota > Desulfurella)
Derived from the reference map by orthology, which does not show that the pathway is active here.
Class: Genetic Information Processing > Folding, sorting and degradation

## Genes
* DESACE_01940: preprotein translocase subunit SecY [K03076]
* DESACE_01775: preprotein translocase subunit SecE [K03073]
* DESACE_00890: preprotein translocase subunit SecG [K03075]
* DESACE_08540: preprotein translocase subunit SecD [K03072]
* secF (DESACE_08535): preprotein translocase subunit SecF [K03074]
* DESACE_08545: preprotein translocase subunit YajC [K03210]
* DESACE_09485: hypothetical protein [K03217]
* secA (DESACE_01030): preprotein translocase subunit SecA [K03070; EC 7.4.2.8]
* DESACE_09615: signal recognition particle protein Srp54 [K03106; EC 3.6.5.4]
* DESACE_05375: cell division protein FtsY [K03110]
* DESACE_01150: preprotein translocase subunit TatA [K03116]
* DESACE_03270: preprotein translocase subunit TatA [K03116]
* DESACE_06985: preprotein translocase subunit TatA [K03117]
* DESACE_06980: preprotein translocase subunit TatC [K03118]
* DESACE_00745: signal peptidase I [K03100; EC 3.4.21.89]
* DESACE_01990: peptidase A8 [K03101; EC 3.4.23.36]
